D-ribose degradation in Desulfatibacillum aliphaticivorans

Class: Carbohydrate metabolism. Proteins placed by automatic annotation (unreviewed entries).

Sub-pathway: D-ribose 5-phosphate from beta-D-ribopyranose
Step 2 of 2: ribokinase (EC 2.7.1.15). Genes: deoC (Dalk_1620, B8FAM2)
  D-ribose + ATP = D-ribose 5-phosphate + ADP + H(+) [RHEA:13697]
